Tetrahydrofolate interconversion in [Clostridium] symbiosum WAL-14163

Class: One-carbon metabolism. Proteins placed by automatic annotation (unreviewed entries).

Member: methylenetetrahydrofolate reductase (NADH) (EC 1.5.1.54); methylenetetrahydrofolate reductase [NAD(P)H] (EC 1.5.1.20). Genes: HMPREF9474_01102 (E7GJH9)
  (6S)-5-methyl-5,6,7,8-tetrahydrofolate + NAD(+) = (6R)-5,10-methylene-5,6,7,8-tetrahydrofolate + NADH + H(+) [RHEA:19821]
Member: formate--tetrahydrofolate ligase (EC 6.3.4.3). Genes: fhs (HMPREF9474_03417, E7GR72)
  (6S)-5,6,7,8-tetrahydrofolate + formate + ATP = (6R)-10-formyltetrahydrofolate + ADP + phosphate [RHEA:20221]
Member: methylenetetrahydrofolate dehydrogenase (NADP(+)) (EC 1.5.1.5); methenyltetrahydrofolate cyclohydrolase (EC 3.5.4.9). Genes: folD (HMPREF9474_00125, E7GGT2)
  (6R)-5,10-methylene-5,6,7,8-tetrahydrofolate + NADP(+) = (6R)-5,10-methenyltetrahydrofolate + NADPH [RHEA:22812]
  (6R)-5,10-methenyltetrahydrofolate + H2O = (6R)-10-formyltetrahydrofolate + H(+) [RHEA:23700]
Member: methenyltetrahydrofolate cyclohydrolase (EC 3.5.4.9); methylenetetrahydrofolate dehydrogenase (NADP(+)) (EC 1.5.1.5). Genes: folD (HMPREF9474_04533, E7GUD8)
  (6R)-5,10-methenyltetrahydrofolate + H2O = (6R)-10-formyltetrahydrofolate + H(+) [RHEA:23700]
  (6R)-5,10-methylene-5,6,7,8-tetrahydrofolate + NADP(+) = (6R)-5,10-methenyltetrahydrofolate + NADPH [RHEA:22812]
